5-aminoimidazole ribonucleotide biosynthesis II

Organism: Zea mays Ki11
Source: MaizeGDB_E2P2_Ki11 E2P2 pathway table (computationally predicted pathway/genome database)

Reactions in order:
1. 5-phospho-α-D-ribose 1-diphosphate + L-glutamine + H2O => 5-phospho-β-D-ribosylamine + diphosphate + L-glutamate (EC 2.4.2.14; PRPPAMIDOTRANS-RXN)
   enzyme: amidophosphoribosyltransferase, encoded by Zm00030ab146180, Zm00030ab289240, Zm00030ab290020, Zm00030ab350960
2. 5-phospho-β-D-ribosylamine + ATP + glycine => H+ + ADP + phosphate + N1-(5-phospho-β-D-ribosyl)glycinamide (EC 6.3.4.13; GLYRIBONUCSYN-RXN)
   enzyme: phosphoribosylamine--glycine ligase, encoded by Zm00030ab118830, Zm00030ab295310, Zm00030ab344640
3. N1-(5-phospho-β-D-ribosyl)glycinamide + formate + ATP => H+ + N2-formyl-N1-(5-phospho-β-D-ribosyl)glycinamide + ADP + phosphate (EC 6.3.1.21; GARTRANSFORMYL2-RXN)
   no enzyme is linked to this step in the database
4. ATP + N2-formyl-N1-(5-phospho-β-D-ribosyl)glycinamide + L-glutamine + H2O => H+ + L-glutamate + ADP + phosphate + 2-(formamido)-N1-(5-phospho-β-D-ribosyl)acetamidine (EC 6.3.5.3; FGAMSYN-RXN)
   enzyme: phosphoribosylformylglycinamidine synthase, encoded by Zm00030ab055370, Zm00030ab067560
5. ATP + 2-(formamido)-N1-(5-phospho-β-D-ribosyl)acetamidine => H+ + ADP + phosphate + 5-amino-1-(5-phospho-β-D-ribosyl)imidazole (EC 6.3.3.1; AIRS-RXN)
   enzyme: phosphoribosylformylglycinamidine cyclo-ligase, encoded by Zm00030ab201440, Zm00030ab285120, Zm00030ab352580

Genes (12): Zm00030ab146180, Zm00030ab289240, Zm00030ab290020, Zm00030ab350960, Zm00030ab118830, Zm00030ab295310, Zm00030ab344640, Zm00030ab055370, Zm00030ab067560, Zm00030ab201440, Zm00030ab285120, Zm00030ab352580

Identifier: PWY-6122
Pathway class: 5-Aminoimidazole Ribonucleotide Biosynthesis
Evidence in the reference record: experimental
